# Valine, leucine and isoleucine degradation - Halobaculum magnesiiphilum
KEGG pathway hmp00280
Organism: Halobaculum magnesiiphilum (Prokaryotes > Archaea > Methanobacteriota > Halobaculum)
Derived from the reference map by orthology, which does not show that the pathway is active here.
Class: Metabolism > Amino acid metabolism

Propanoyl-CoA metabolism, propanoyl-CoA => succinyl-CoA (module M00741, complete in this genome):
1. Propanoyl-CoA => (S)-Methylmalonyl-CoA. ATP + Propanoyl-CoA + HCO3- <=> ADP + Orthophosphate + (S)-Methylmalonyl-CoA (R01859, EC 6.4.1.3). Catalysed by acetyl-CoA/propionyl-CoA/long-chain acyl-CoA carboxylase, biotin carboxylase, biotin carboxyl carrier protein: K6T50_01415; acetyl-CoA/propionyl-CoA carboxylase carboxyl transferase subunit: K6T50_01435; acetyl-CoA/propionyl-CoA carboxylase, PccX subunit: K6T50_01430.
2. (S)-Methylmalonyl-CoA <=> (R)-Methylmalonyl-CoA. (R)-Methylmalonyl-CoA <=> (S)-Methylmalonyl-CoA (R02765, EC 5.1.99.1). Catalysed by methylmalonyl-CoA/ethylmalonyl-CoA epimerase: mce (K6T50_05275).
3. (R)-Methylmalonyl-CoA <=> Succinyl-CoA (R00833, EC 5.4.99.2). Catalysed by methylmalonyl-CoA mutase, N-terminal domain: K6T50_05270, K6T50_10620; methylmalonyl-CoA mutase, C-terminal domain: K6T50_13375.

Further reactions:
  L-Leucine <=> 4-Methyl-2-oxopentanoate. L-Leucine + 2-Oxoglutarate <=> 4-Methyl-2-oxopentanoate + L-Glutamate (R01090, EC 2.6.1.42). Catalysed by branched-chain amino acid aminotransferase: K6T50_10435, K6T50_13365.
  Enzyme N6-(dihydrolipoyl)lysine => Enzyme N6-(lipoyl)lysine. Enzyme N6-(dihydrolipoyl)lysine + NAD+ <=> Enzyme N6-(lipoyl)lysine + NADH + H+ (R07618, EC 1.8.1.4). Catalysed by dihydrolipoyl dehydrogenase: lpdA (K6T50_08150).
  3-Methylbutanoyl-CoA => 3-Methylcrotonyl-CoA. 3-Methylbutanoyl-CoA + FAD <=> 3-Methylcrotonyl-CoA + FADH2 (R04095, EC 1.3.8.7). Catalysed by acyl-CoA dehydrogenase: K6T50_13575, K6T50_17290, K6T50_17565.
  (S)-2-Methylbutanoyl-CoA => 2-Methylbut-2-enoyl-CoA. (S)-2-Methylbutanoyl-CoA + Acceptor <=> 2-Methylbut-2-enoyl-CoA + Reduced acceptor (R03172, EC 1.3.8.7). Catalysed by acyl-CoA dehydrogenase: K6T50_13575, K6T50_17290, K6T50_17565.
  2-Methylacetoacetyl-CoA => Propanoyl-CoA + Acetyl-CoA. Propanoyl-CoA + Acetyl-CoA <=> CoA + 2-Methylacetoacetyl-CoA (R00927, EC 2.3.1.16). Catalysed by acetyl-CoA acyltransferase: K6T50_07995.
  Acetyl-CoA <=> Acetoacetyl-CoA. 2 Acetyl-CoA <=> CoA + Acetoacetyl-CoA (R00238, EC 2.3.1.16, 2.3.1.9). Catalysed by acetyl-CoA C-acetyltransferase: K6T50_01680, K6T50_02050, K6T50_13550; acetyl-CoA acyltransferase: K6T50_07995.
  Acetyl-CoA + Acetoacetyl-CoA => (S)-3-Hydroxy-3-methylglutaryl-CoA. (S)-3-Hydroxy-3-methylglutaryl-CoA + CoA <=> Acetyl-CoA + H2O + Acetoacetyl-CoA (R01978, EC 2.3.3.10). Catalysed by hydroxymethylglutaryl-CoA synthase: K6T50_02045, K6T50_15215.
  2-Methylpropanoyl-CoA => 2-Methylprop-2-enoyl-CoA. 2-Methylpropanoyl-CoA + Acceptor <=> 2-Methylprop-2-enoyl-CoA + Reduced acceptor (R02661, EC 1.3.8.7). Catalysed by acyl-CoA dehydrogenase: K6T50_13575, K6T50_17290, K6T50_17565.
  (S)-Methylmalonate semialdehyde => Methylmalonate. (S)-Methylmalonate semialdehyde + NAD+ + H2O <=> Methylmalonate + NADH + H+ (R03869, EC 1.2.1.3). Catalysed by aldehyde dehydrogenase (NAD+): K6T50_05835.
  L-Valine <=> 3-Methyl-2-oxobutanoic acid. L-Valine + 2-Oxoglutarate <=> 3-Methyl-2-oxobutanoic acid + L-Glutamate (R01214, EC 2.6.1.42). Catalysed by branched-chain amino acid aminotransferase: K6T50_10435, K6T50_13365.
  2-Methyl-3-oxopropanoate => Propanoyl-CoA. 2-Methyl-3-oxopropanoate + CoA + NAD+ <=> Propanoyl-CoA + CO2 + NADH + H+ (R00922, EC 1.2.1.27). Catalysed by malonate-semialdehyde dehydrogenase (acetylating) / methylmalonate-semialdehyde dehydrogenase: K6T50_02630.
  L-Isoleucine <=> (S)-3-Methyl-2-oxopentanoic acid. L-Isoleucine + 2-Oxoglutarate <=> (S)-3-Methyl-2-oxopentanoic acid + L-Glutamate (R02199, EC 2.6.1.42). Catalysed by branched-chain amino acid aminotransferase: K6T50_10435, K6T50_13365.

Compounds on the reference map, across all species:
Acetyl-CoA; Thiamin diphosphate; Succinyl-CoA; Propanoyl-CoA; L-Leucine; 3-Methyl-2-oxobutanoic acid; Acetoacetate; L-Valine; 4-Methyl-2-oxopentanoate; Acetoacetyl-CoA; 2-Methyl-3-oxopropanoate; (S)-3-Hydroxy-3-methylglutaryl-CoA; L-Isoleucine; 2-Methylpropanoyl-CoA; (S)-3-Methyl-2-oxopentanoic acid; (S)-Methylmalonyl-CoA; (R)-3-Amino-2-methylpropanoate; (R)-Methylmalonyl-CoA; Methylmalonate; 3-Methylbutanoyl-CoA; 3-Methylcrotonyl-CoA; 3-Methylglutaconyl-CoA; L-3-Aminoisobutanoate; 2-Methylacetoacetyl-CoA; 2-Methylbut-2-enoyl-CoA; 2-Methylprop-2-enoyl-CoA; (2S,3S)-3-Hydroxy-2-methylbutanoyl-CoA; Branched chain fatty acid; 3-Hydroxyisovaleryl-CoA; (S)-3-Hydroxyisobutyryl-CoA; (S)-3-Hydroxyisobutyrate; (S)-Methylmalonate semialdehyde; Enzyme N6-(lipoyl)lysine; Enzyme N6-(dihydrolipoyl)lysine; 3-Methyl-1-hydroxybutyl-ThPP; [Dihydrolipoyllysine-residue (2-methylpropanoyl)transferase] S-(3-methylbutanoyl)dihydrolipoyllysine; 2-Methyl-1-hydroxypropyl-ThPP; [Dihydrolipoyllysine-residue (2-methylpropanoyl)transferase] S-(2-methylpropanoyl)dihydrolipoyllysine; 2-Methyl-1-hydroxybutyl-ThPP; [Dihydrolipoyllysine-residue (2-methylpropanoyl)transferase] S-(2-methylbutanoyl)dihydrolipoyllysine; (S)-2-Methylbutanoyl-CoA; 3-Hydroxyisovalerate

Modules complete in this genome:
  Propanoyl-CoA metabolism, propanoyl-CoA => succinyl-CoA (M00741)

Related pathways:
  Citrate cycle (TCA cycle); Pyrimidine metabolism; Valine, leucine and isoleucine biosynthesis; Propanoate metabolism; Terpenoid backbone biosynthesis
